Organism: Zea mays CML69
Source: MaizeGDB_E2P2_CML69 E2P2 pathway table (computationally predicted pathway/genome database)

Reactions in order:
1. H+ + prenyl diphosphate + ATP => N6-(Δ2-isopentenyl)-adenosine 5'-triphosphate + diphosphate (EC 2.5.1.112)
   enzyme: adenylate dimethylallyltransferase (ADP/ATP-dependent), encoded by Zm00020ab157870, Zm00020ab299210, Zm00020ab365640
2. N6-(Δ2-isopentenyl)-adenosine 5'-triphosphate + dioxygen + a reduced [NADPH-hemoprotein reductase] => trans-zeatin riboside triphosphate + an oxidized [NADPH-hemoprotein reductase] + H2O (EC 1.14.14)
   no enzyme is linked to this step in the database
3. trans-zeatin riboside triphosphate + H2O => 2 H+ + trans-zeatin riboside diphosphate + phosphate
   no enzyme is linked to this step in the database
4. prenyl diphosphate + ADP => N6-(Δ2-isopentenyl)-adenosine 5'-diphosphate + diphosphate (EC 2.5.1.112)
   no enzyme is linked to this step in the database
5. N6-(Δ2-isopentenyl)-adenosine 5'-diphosphate + dioxygen + a reduced [NADPH-hemoprotein reductase] => trans-zeatin riboside diphosphate + an oxidized [NADPH-hemoprotein reductase] + H2O (EC 1.14.14)
   no enzyme is linked to this step in the database
6. trans-zeatin riboside diphosphate + H2O => H+ + trans-zeatin riboside monophosphate + phosphate
   no enzyme is linked to this step in the database
   follows step 3
7. prenyl diphosphate + AMP => N6-(Δ2-isopentenyl)-adenosine 5'-monophosphate + diphosphate (EC 2.5.1.27)
   enzyme: adenylate dimethylallyltransferase (AMP-dependent), encoded by Zm00020ab062540, Zm00020ab085470, Zm00020ab096120, Zm00020ab132650, Zm00020ab132660, Zm00020ab157870, Zm00020ab215350, Zm00020ab299210, Zm00020ab307280, Zm00020ab365640
8. N6-(Δ2-isopentenyl)-adenosine 5'-monophosphate + dioxygen + a reduced [NADPH-hemoprotein reductase] => trans-zeatin riboside monophosphate + an oxidized [NADPH-hemoprotein reductase] + H2O (EC 1.14.14)
   no enzyme is linked to this step in the database
9. trans-zeatin riboside monophosphate + H2O => trans-zeatin + D-ribofuranose 5-phosphate
   no enzyme is linked to this step in the database
   follows step 6
10. N6-(Δ2-isopentenyl)-adenosine 5'-monophosphate + H2O => D-ribofuranose 5-phosphate + N6-dimethylallyladenine (EC 3.2.2)
   no enzyme is linked to this step in the database
   follows step 7
11. N6-dimethylallyladenine + H2O + an oxidized electron carrier => trans-zeatin + a reduced two electron carrier
   no enzyme is linked to this step in the database

Genes (10): Zm00020ab157870, Zm00020ab299210, Zm00020ab365640, Zm00020ab062540, Zm00020ab085470, Zm00020ab096120, Zm00020ab132650, Zm00020ab132660, Zm00020ab215350, Zm00020ab307280

The pathway described above is: trans-zeatin biosynthesis

Identifier: PWY-2681
Synonyms: trans-cytokinin biosynthesis; AMP-dependent cytokinin biosynthesis
Pathway class: Cytokinin Biosynthesis
Evidence in the reference record: computational

Summary (from the reference record of this pathway):
General Background Cytokinins play important physiological roles in plants, from promotion of cell division, to release of lateral buds from apical dominance or delay of senescence. Although their biological activity, signal transduction and metabolism have long been studied, much remains to be uncovered of their genetics and biosynthesis [PMID 11337393]. The natural cytokinins are adenine derivatives and can be classified by the configuration of their N6-side chain as either isoprenoid or aromatic cytokinins. The most prevalent cytokinins by far are those with an unsaturated isoprenoid side chain, and in particular those with a trans-hydroxylated N6-side chain, such as trans-zeatin and its derivatives. In terms of biological activity, it would seem that, at least in the plant Arabidopsis thaliana, two cytokinin species: trans-zeatin (tZ) and N6-dimethylallyladenine (iP), are considered to be active forms. By contrast, cis-zeatin (cZ) exhibits only low or no activity in this plant. It has been suggested that cis-zeatin might contribute to the synthesis of trans-zeatin through interconversion by a zeatin cis-trans-isomerase [PMID 12231873]. The biosynthesis of cis-zeatin is described in cis-zeatin biosynthesis. Multiple routes have been proposed for the biosynthesis of trans-zeatin. One pathway is described here. A second, tRNA pathway has been proposed based on the discovery that some tRNA molecules contain an isopentenyl adenosine (iPA) residue at the site adjacent to the anticodon [PMID 402938]. The modification is catalyzed by an enzyme that has been identified in various organisms including Escherichia coli [PMID 4346747], Saccharomyces cerevisiae [PMID 4311031], Lactobacillus acidophilus [PMID 809333], Homo sapiens [PMID 11111046] and Zea mays [PMID 342386]. About This Pathway The pathway thought to produce the majority of de novo cytokinins utilizes dimethylallyl diphosphate and AMP, ADP or ATP as substrates, and proceeds via the intermediate N6-(Δ2-isopentenyl)-adenosine 5'-monophosphate. The isopentenyl group of dimethylallyl diphosphate is transferred to the N6 of AMP, ADP or ATP, resulting in the production of N6-(Δ2-isopentenyl)-adenosine 5'-monophosphate, N6-(Δ2-isopentenyl)-adenosine 5'-diphosphate and N6-(Δ2-isopentenyl)-adenosine 5'-triphosphate, respectively. These reactions are catalyzed by a single enzyme, adenylate isopentenyltransferase. In Arabidopsis thaliana seven IPT genes have been identified [PMID 11313355, 11479373, 12734720]. It has been shown that an enzyme encoded by the LOG gene removes the phosphoribosyl group from N6-(Δ2-isopentenyl)-adenosine 5'-monophosphate, producing N6-dimethylallyladenine, which can be converted to the active trans-zeatin by a single hydroxylation reaction [PMID 17287810]. In addition, another hydroxylase in known to act on N6-(Δ2-isopentenyl)-adenosine 5'-monophosphate, N6-(Δ2-isopentenyl)-adenosine 5'-diphosphate and N6-(Δ2-isopentenyl)-adenosine 5'-triphosphate, converting them to trans-zeatin ribosides [PMID 15280363]. Following the removal of the phosphate groups from the di- and tri-phosphate forms, the product, trans-zeatin riboside monophosphate, is converted to the active form by the LOG-encoded phosphoribohydrolase [PMID 17287810]. Two possible sources exist for the prenyl group: the mevalonate pathway (MVA) and the methylerythritol phosphate pathway (MEP). In Arabidopsis thaliana, the plastidic MEP pathway is at the origin of the trans-zeatin species, whereas the cis-zeatin derivatives use the cytosolic MVA pathway [PMID 14726522].
